# RNA degradation - Mesorhizobium amorphae
KEGG pathway mamo03018
Organism: Mesorhizobium amorphae (Prokaryotes > Bacteria > Alphaproteobacteria > Mesorhizobium)
The steps and any description are KEGG's general ones. This genome's genes are matched to them by orthology.
Class: Genetic Information Processing > Folding, sorting and degradation

The correct processing, quality control and turnover of cellular RNA molecules are critical to many aspects in the expression of genetic information. In eukaryotes, two major pathways of mRNA decay exist and both pathways are initiated by poly(A) shortening of the mRNA. In the 5' to 3' pathway, this is followed by decapping which then permits the 5' to 3' exonucleolytic degradation of transcripts. In the 3' to 5' pathway, the exosome, a large multisubunit complex, plays a key role. The exosome exists in archaeal cells, too. In bacteria, endoribonuclease E, a key enzyme involved in RNA decay and processing, organizes a protein complex called degradosome. RNase E or R interacts with the phosphate-dependent exoribonuclease polynucleotide phosphorylase, DEAD-box helicases, and additional factors in the RNA-degrading complex.

Genes
A6B35_02290: RNA pyrophosphohydrolase [K08311; EC 3.6.1.-]
A6B35_20170: ribonuclease [K08300; EC 3.1.26.12]
eno (A6B35_19515): phosphopyruvate hydratase [K01689; EC 4.2.1.11]
A6B35_07615: polyribonucleotide nucleotidyltransferase [K00962; EC 2.7.7.8]
A6B35_19625: RNA helicase [K11927; EC 5.6.2.7]
A6B35_20610: ribonuclease R [K12573; EC 3.1.13.1]
A6B35_03560: DEAD/DEAH box helicase [K05592; EC 5.6.2.7]
A6B35_02450: ATP-dependent DNA helicase RecQ [K03654; EC 5.6.2.4]
A6B35_03835: transcription termination factor Rho [K03628]
A6B35_22165: MBL fold metallo-hydrolase [K12574; EC 3.1.-.-]
dnaK (A6B35_04485): molecular chaperone DnaK [K04043]
groEL (A6B35_24780): molecular chaperone GroEL [K04077; EC 5.6.1.7]
groEL (A6B35_25360): molecular chaperone GroEL [K04077; EC 5.6.1.7]
groEL (A6B35_15885): molecular chaperone GroEL [K04077; EC 5.6.1.7]
groEL (A6B35_15960): molecular chaperone GroEL [K04077; EC 5.6.1.7]
groEL (A6B35_30925): molecular chaperone GroEL [K04077; EC 5.6.1.7]
A6B35_19420: RNA chaperone Hfq [K03666]
A6B35_15740: RNA degradosome polyphosphate kinase [K00937; EC 2.7.4.1]
A6B35_07935: polyphosphate kinase 2 [K22468; EC 2.7.4.34]
A6B35_17095: polyphosphate kinase [K22468; EC 2.7.4.34]
A6B35_26570: poly(A) polymerase [K00970; EC 2.7.7.19]
